Organism: Hymenobacter sediminicola. Proteins placed by automatic annotation (unreviewed entries).

Sub-pathway: GDP-L-fucose from GDP-alpha-D-mannose
Step 2 of 2: GDP-L-fucose synthase (EC 1.1.1.271). Genes: fcl (H4317_15135, A0A7G7W537)
  GDP-beta-L-fucose + NADP(+) = GDP-4-dehydro-alpha-D-rhamnose + NADPH + H(+) [RHEA:18885]

Pathway: GDP-L-fucose biosynthesis via de novo pathway (nucleotide-sugar biosynthesis) in Hymenobacter sediminicola.
